Biosynthesis of unsaturated fatty acids - Apis laboriosa (Himalayan honeybee)
KEGG pathway alab01040
Organism: Apis laboriosa (Himalayan honeybee) (Eukaryotes > Animals > Insects > Hymenoptera)
Projected from a reference pathway through KEGG orthologs, so not all of it need apply to this organism.
Class: Metabolism > Lipid metabolism

beta-Oxidation, peroxisome, VLCFA (module M00861, complete in this genome):
(1) (6Z,9Z,12Z,15Z,18Z,21Z)-Tetracosahexaenoyl-CoA => (2E,6Z,9Z,12Z,15Z,18Z,21Z)-Tetracosaheptaenoyl-CoA. (6Z,9Z,12Z,15Z,18Z,21Z)-Tetracosahexaenoyl-CoA + Oxygen <=> (2E,6Z,9Z,12Z,15Z,18Z,21Z)-Tetracosaheptaenoyl-CoA + Hydrogen peroxide (R07934, EC 1.3.3.6). Catalysed by acyl-CoA oxidase: 122718740, 122713706.
(2) (2E,6Z,9Z,12Z,15Z,18Z,21Z)-Tetracosaheptaenoyl-CoA => (3R,6Z,9Z,12Z,15Z,18Z,21Z)-3-Hydroxytetracosahexaenoyl-CoA. (3R,6Z,9Z,12Z,15Z,18Z,21Z)-3-Hydroxytetracosahexaenoyl-CoA <=> (2E,6Z,9Z,12Z,15Z,18Z,21Z)-Tetracosaheptaenoyl-CoA + H2O (R07935, EC 4.2.1.119). Catalysed by (3R)-3-hydroxyacyl-CoA dehydrogenase / 3a,7a,12a-trihydroxy-5b-cholest-24-enoyl-CoA hydratase / enoyl-CoA hydratase 2: Mfe2 (122718722).
(3) (3R,6Z,9Z,12Z,15Z,18Z,21Z)-3-Hydroxytetracosahexaenoyl-CoA => (6Z,9Z,12Z,15Z,18Z,21Z)-3-Oxotetracosahexaenoyl-CoA. (3R,6Z,9Z,12Z,15Z,18Z,21Z)-3-Hydroxytetracosahexaenoyl-CoA + NAD+ <=> (6Z,9Z,12Z,15Z,18Z,21Z)-3-Oxotetracosahexaenoyl-CoA + NADH + H+ (R07936, EC 1.1.1.-). Catalysed by (3R)-3-hydroxyacyl-CoA dehydrogenase / 3a,7a,12a-trihydroxy-5b-cholest-24-enoyl-CoA hydratase / enoyl-CoA hydratase 2: Mfe2.
(4) (6Z,9Z,12Z,15Z,18Z,21Z)-3-Oxotetracosahexaenoyl-CoA => (4Z,7Z,10Z,13Z,16Z,19Z)-Docosahexaenoyl-CoA. (4Z,7Z,10Z,13Z,16Z,19Z)-Docosahexaenoyl-CoA + Acetyl-CoA <=> CoA + (6Z,9Z,12Z,15Z,18Z,21Z)-3-Oxotetracosahexaenoyl-CoA (R07937, EC 2.3.1.176). Catalysed by sterol carrier protein 2: ScpX (122721165).
(5) New starting compound: (6Z,9Z,12Z,15Z,18Z)-Tetracosapentaenoyl-CoA => (2E,6Z,9Z,12Z,15Z,18Z)-Tetracosahexaenoyl-CoA. (6Z,9Z,12Z,15Z,18Z)-Tetracosapentaenoyl-CoA + Oxygen <=> (2E,6Z,9Z,12Z,15Z,18Z)-Tetracosahexaenoyl-CoA + Hydrogen peroxide (R07950, EC 1.3.3.6). Catalysed by acyl-CoA oxidase: 122718740, 122713706.
(6) (2E,6Z,9Z,12Z,15Z,18Z)-Tetracosahexaenoyl-CoA => (3R,6Z,9Z,12Z,15Z,18Z)-3-Hydroxytetracosapentaenoyl-CoA. (3R,6Z,9Z,12Z,15Z,18Z)-3-Hydroxytetracosapentaenoyl-CoA <=> (2E,6Z,9Z,12Z,15Z,18Z)-Tetracosahexaenoyl-CoA + H2O (R07951, EC 4.2.1.119). Catalysed by (3R)-3-hydroxyacyl-CoA dehydrogenase / 3a,7a,12a-trihydroxy-5b-cholest-24-enoyl-CoA hydratase / enoyl-CoA hydratase 2: Mfe2.
(7) (3R,6Z,9Z,12Z,15Z,18Z)-3-Hydroxytetracosapentaenoyl-CoA => (6Z,9Z,12Z,15Z,18Z)-3-Oxotetracosapentaenoyl-CoA. (3R,6Z,9Z,12Z,15Z,18Z)-3-Hydroxytetracosapentaenoyl-CoA + NAD+ <=> (6Z,9Z,12Z,15Z,18Z)-3-Oxotetracosapentaenoyl-CoA + NADH + H+ (R07952, EC 1.1.1.-). Catalysed by (3R)-3-hydroxyacyl-CoA dehydrogenase / 3a,7a,12a-trihydroxy-5b-cholest-24-enoyl-CoA hydratase / enoyl-CoA hydratase 2: Mfe2.
(8) (6Z,9Z,12Z,15Z,18Z)-3-Oxotetracosapentaenoyl-CoA => (4Z,7Z,10Z,13Z,16Z)-Docosapentaenoyl-CoA. (4Z,7Z,10Z,13Z,16Z)-Docosapentaenoyl-CoA + Acetyl-CoA <=> CoA + (6Z,9Z,12Z,15Z,18Z)-3-Oxotetracosapentaenoyl-CoA (R07953, EC 2.3.1.176). Catalysed by sterol carrier protein 2: ScpX.

Further reactions:
Palmitoyl-CoA => 3-Oxostearoyl-CoA + CO2 + CoA. Malonyl-CoA + Palmitoyl-CoA <=> 3-Oxostearoyl-CoA + CoA + CO2 (R07758, EC 2.3.1.199). Catalysed by elongation of very long chain fatty acids protein 6: 122714444, 122714544.
3-Oxostearoyl-CoA + NADPH + H+ => NADP+ + 3-Hydroxyoctadecanoyl-CoA. 3-Oxostearoyl-CoA + NADPH + H+ <=> 3-Hydroxyoctadecanoyl-CoA + NADP+ (R07759, EC 1.1.1.330). Catalysed by 17beta-estradiol 17-dehydrogenase / very-long-chain 3-oxoacyl-CoA reductase: 122716924, 122718763.
3-Hydroxyoctadecanoyl-CoA => (2E)-Octadecenoyl-CoA. 3-Hydroxyoctadecanoyl-CoA <=> (2E)-Octadecenoyl-CoA + H2O (R07760, EC 4.2.1.134). Catalysed by very-long-chain (3R)-3-hydroxyacyl-CoA dehydratase: Hacd1 (122711965), Hacd2 (122714580).
NADPH + H+ + (2E)-Octadecenoyl-CoA => Stearoyl-CoA. (2E)-Octadecenoyl-CoA + NADPH + H+ <=> Stearoyl-CoA + NADP+ (R07761, EC 1.3.1.93). Catalysed by very-long-chain enoyl-CoA reductase: Sc2 (122714998).
Stearoyl-CoA => Oleoyl-CoA. Stearoyl-CoA + 2 Ferrocytochrome b5 + Oxygen + 2 H+ <=> Oleoyl-CoA + 2 Ferricytochrome b5 + 2 H2O (R02222, EC 1.14.19.1). Catalysed by stearoyl-CoA desaturase (Delta-9 desaturase): 122715763, 122717416, 122717432, 122717445, 122717447, 122717453, 122717454, 122720327.
Palmitoyl-CoA => Palmitoleoyl-CoA. Palmitoyl-CoA + 2 Ferrocytochrome b5 + Oxygen + 2 H+ <=> Palmitoleoyl-CoA + 2 Ferricytochrome b5 + 2 H2O (R12173, EC 1.14.19.1). Catalysed by stearoyl-CoA desaturase (Delta-9 desaturase): 122715763, 122717416, 122717432, 122717445, 122717447, 122717453, 122717454, 122720327.

Other genes on the map:
122718637: elongation of very long chain fatty acids protein 4-like [K10249; EC 2.3.1.199]
122711763: elongation of very long chain fatty acids protein AAEL008004-like [K10250; EC 2.3.1.199]
122711767: elongation of very long chain fatty acids protein AAEL008004-like isoform X1 [K10250; EC 2.3.1.199]
122714601: elongation of very long chain fatty acids protein 1-like [K10250; EC 2.3.1.199]

Modules complete in this genome:
Fatty acid elongation in endoplasmic reticulum (M00415)
beta-Oxidation, peroxisome, VLCFA (M00861)
